Organism: Rattus norvegicus (translated from human by orthology)

Regulation collected from pathway and interaction resources:
- Raf1 acts on [this gene product] [HPRD, PhosphoPoint, SPIKE; PMID 12620389, 17145710]
- Sirt5 (NAD-dependent protein deacylase sirtuin-5, mitochondrial) activates [this gene product] [SIGNOR; PMID 24703693]
- Signalling regulators without a cited paper, each activates [this gene product]: Litaf [Wang]
- Jun (Transcription factor Jun) represses transcription of [this gene product] [NTNU.Curated; PMID 10562461, 12602512]
- Nr3c1 induces transcription of [this gene product] [ExTRI, NTNU.Curated; PMID 10562461, 9774647]
- A0A0G2JSI8 regulates transcription of [this gene product] [HTRIdb; PMID 20610535]
- Cebpb (CCAAT/enhancer-binding protein beta) induces transcription of [this gene product] [NTNU.Curated; PMID 9774647]
- E2f4 regulates transcription of [this gene product] [HTRIdb; PMID 17531812]
- Foxm1 induces transcription of [this gene product] [ExTRI, NTNU.Curated; PMID 9774647]
- Foxp3 regulates transcription of [this gene product] [HTRIdb; PMID 20554955]
- Ybx1 represses transcription of [this gene product] [ExTRI, NTNU.Curated; PMID 19272383]
- Ybx1l1 represses transcription of [this gene product] [ExTRI, NTNU.Curated; PMID 19272383]
- Transcription factors without a cited paper, each regulates transcription of [this gene product]: Sp1 [ReMap, RegNetwork, TRED, DoRothEA confidence B]

Target: Cps1
Identifier: P07756
Protein name: Carbamoyl-phosphate synthase [ammonia], mitochondrial